KBase model GCF_001889105.1: D-Alanine metabolism
Organism: Sinorhizobium americanum
3 reactions and 3 genes.
The model file names no subsystems; reactions are grouped by the subsystem or pathway that their identifiers have in BiGG, VMH, KEGG or MetaCyc, so a group may be only a fragment of its pathway.

1. alanine racemase, EC 5.1.1.1
   L-Alanine <=> D-Alanine  (cytosol)
   Genes: SAMCFNEI73_RS05675 and SAMCFNEI73_RS26640

2. D-Alanine:2-oxoglutarate aminotransferase, EC 2.6.1.21
   2-Oxoglutarate + D-Alanine <=> Pyruvate + D-Glutamate  (cytosol)
   Genes: SAMCFNEI73_RS07615

3. D-AlanineD-Alanine ligase (ADP-forming), EC 6.3.2.4
   ATP + 2 D-Alanine => ADP + Phosphate + H+ + Ala-Ala  (cytosol)

Genes: SAMCFNEI73_RS07615, SAMCFNEI73_RS05675, SAMCFNEI73_RS26640